Pathway: Lysine degradation - Methylocella silvestris
KEGG pathway msl00310
Organism: Methylocella silvestris (Prokaryotes > Bacteria > Alphaproteobacteria > Methylocella)
The steps and any description are KEGG's general ones. This genome's genes are matched to them by orthology.
Class: Metabolism > Amino acid metabolism

## Reactions
5-Oxopentanoate <=> Glutarate. 5-Oxopentanoate + NAD+ + H2O <=> Glutarate + NADH + H+ (R02401, EC 1.2.1.20). Catalysed by succinate-semialdehyde dehydrogenase / glutarate-semialdehyde dehydrogenase: Msil_1706.
Crotonoyl-CoA => (S)-3-Hydroxybutanoyl-CoA. (S)-3-Hydroxybutanoyl-CoA <=> Crotonoyl-CoA + H2O (R03026, EC 4.2.1.17). Catalysed by 3-hydroxyacyl-CoA dehydrogenase / enoyl-CoA hydratase / 3-hydroxybutyryl-CoA epimerase / enoyl-CoA isomerase: Msil_1395.
(S)-3-Hydroxybutanoyl-CoA <=> Acetoacetyl-CoA. (S)-3-Hydroxybutanoyl-CoA + NAD+ <=> Acetoacetyl-CoA + NADH + H+ (R01975, EC 1.1.1.35). Catalysed by 3-hydroxyacyl-CoA dehydrogenase / enoyl-CoA hydratase / 3-hydroxybutyryl-CoA epimerase / enoyl-CoA isomerase: Msil_1395.
Acetoacetyl-CoA => Acetyl-CoA. 2 Acetyl-CoA <=> CoA + Acetoacetyl-CoA (R00238, EC 2.3.1.9). Catalysed by acetyl-CoA C-acetyltransferase: Msil_2996.
[Dihydrolipoyllysine-residue succinyltransferase] S-glutaryldihydrolipoyllysine => Glutaryl-CoA. Glutaryl-CoA + Enzyme N6-(dihydrolipoyl)lysine <=> CoA + [Dihydrolipoyllysine-residue succinyltransferase] S-glutaryldihydrolipoyllysine (R02571, EC 2.3.1.61). Catalysed by 2-oxoglutarate dehydrogenase E2 component (dihydrolipoamide succinyltransferase): Msil_2505.
Enzyme N6-(dihydrolipoyl)lysine => Enzyme N6-(lipoyl)lysine. Enzyme N6-(dihydrolipoyl)lysine + NAD+ <=> Enzyme N6-(lipoyl)lysine + NADH + H+ (R07618, EC 1.8.1.4). Catalysed by dihydrolipoyl dehydrogenase: Msil_0522, Msil_2506.
L-Lysine <=> (3S)-3,6-Diaminohexanoate (R00461, EC 5.4.3.2). Catalysed by lysine 2,3-aminomutase: Msil_0453.
Acetoacetate + Butanoyl-CoA => Acetoacetyl-CoA. Butanoyl-CoA + Acetoacetate <=> Butanoic acid + Acetoacetyl-CoA (R01365, EC 2.8.3.9). Catalysed by acetate CoA/acetoacetate CoA-transferase alpha subunit: Msil_1855; acetate CoA/acetoacetate CoA-transferase beta subunit: Msil_1856.
D-Lysine <=> 6-Amino-2-oxohexanoate. D-Lysine + 2-Oxo acid <=> 6-Amino-2-oxohexanoate + D-Amino acid (R02851, EC 2.6.1.21). Catalysed by D-alanine transaminase: Msil_0534.
